# Teichoic acid biosynthesis - Mycolicibacterium thermoresistibile
KEGG pathway mthn00552
Organism: Mycolicibacterium thermoresistibile (Prokaryotes > Bacteria > Actinomycetota > Mycolicibacterium)
Genes are placed on KEGG's reference pathway by orthology. The organism may not use every step.
Class: Metabolism > Glycan biosynthesis and metabolism

Teichoic acids (TAs) are a class of cell surface glycopolymers found in the cell wall of Gram-positive bacteria. They are anionic polymers consisting of glycerol phosphate (GroP) or ribitol phosphate (RboP) repeat units linked by phosphodiester bonds. There are two types of teichoic acids: wall teichoic acid (WTA), which is attached to peptidoglycan by a disaccharide linkage unit, and lipoteichoic acid (LTA), which is attached to the plasma membrane by the Glc-DAG anchor. The repat units of both WTA and LTA may further be modified by glycosyl residues and/or D-alanine esters, generating structural variations.

## Reactions
* di-trans,poly-cis-Undecaprenyl diphosphate => di-trans,poly-cis-Undecaprenyl phosphate. di-trans,poly-cis-Undecaprenyl diphosphate + H2O <=> di-trans,poly-cis-Undecaprenyl phosphate + Orthophosphate (R05627, EC 3.6.1.27). Catalysed by undecaprenyl-diphosphatase: uppP (4412656_01905).
* UDP-N-acetyl-D-glucosamine + di-trans,poly-cis-Undecaprenyl phosphate => N-Acetyl-alpha-D-glucosaminyl-diphospho-ditrans,octacis-undecaprenol. UDP-N-acetyl-D-glucosamine + di-trans,poly-cis-Undecaprenyl phosphate <=> N-Acetyl-alpha-D-glucosaminyl-diphospho-ditrans,octacis-undecaprenol + UMP (R12859, EC 2.7.8.33). Catalysed by UDP-GlcNAc:undecaprenyl-phosphate/decaprenyl-phosphate GlcNAc-1-phosphate transferase: wecA (4412656_03176).

## Compounds on the reference map, across all species
UDP-N-acetyl-alpha-D-glucosamine; Choline; D-Alanine; CDP-choline; Phosphatidylglycerol; CDP-glycerol; Choline phosphate; 1,2-Diacyl-sn-glycerol; CDP-ribitol; di-trans,poly-cis-Undecaprenyl diphosphate; UDP-2-acetamido-4-dehydro-2,6-dideoxyglucose; di-trans,poly-cis-Undecaprenyl phosphate; N-Acetyl-beta-D-mannosaminyl-(1->4)-N-acetyl-alpha-D-glucosaminyl-diphospho-ditrans,octacis-undecaprenol; UDP-D-glucose; UDP-D-galactose; UDP-N-acetyl-D-glucosamine; UDP-N-acetyl-D-galactosamine; UDP-N-acetyl-D-mannosamine; beta-GlcNAc-P-undecaprenol; N-Acetyl-alpha-D-glucosaminyl-diphospho-ditrans,octacis-undecaprenol; 4-O-[(2R)-1-Glycerophospho]-N-acetyl-beta-D-mannosaminyl-(1->4)-N-acetyl-alpha-D-glucosaminyl-diphospho-ditrans,octacis-undecaprenol; PolyGroP-WTA; alpha-Glycosylated WTA; Und-PP-GlcNAc-ManNAc-GroP-RboP; PolyRboP-WTA; beta-Glycosylated WTA; (Ala)1 (Glc)1 (GlcNAc)1 (Gro)1 (ManNAc)1 (Rib-ol)2 (*)1 (P)3 (PP-Und)1; (GlcNAc)1 (Gro)2 (ManNAc)1 (P)2 (PP-Und)1; (GlcNAc)1 (Gro)2 (ManNAc)1 (Rib-ol)1 (*)1 (P)3 (PP-Und)1; alpha-O-GlcNAcylated WTA; (Ala)1 (GlcNAc)2 (Gro)2 (ManNAc)1 (Rib-ol)1 (*)1 (P)3 (PP-Und)1; beta-O-GlcNAcylated WTA; (Ala)1 (GlcNAc)2 (Gro)2 (ManNAc)1 (Rib-ol)1 (*)1 (P)3 (PP-Und)1; (GlcNAc)2 (Gro)2 (ManNAc)1 (Rib-ol)1 (*)1 (P)3 (PP-Und)1; (Ala)1 (GlcNAc)2 (Gro)2 (ManNAc)1 (Rib-ol)1 (*)1 (P)3 (PP-Und)1; (Ala)1 (Glc)1 (GlcNAc)1 (Gro)2 (ManNAc)1 (*)1 (P)2 (PP-Und)1; beta-Glc-DAG; Glc2-DAG; GroP-Glc2DAG; Polyglycerolphosphate lipoteichoic acid; (DAG)1 (Glc)2 (GlcNAc)1 (Gro)2 (*)1 (P)2; (Ala)1 (DAG)1 (Glc)2 (GlcNAc)1 (Gro)2 (*)1 (P)2; alpha-Glc-DAG; GalGlc-DAG; GroP-Gal-Glc-DAG; Polyglycerolphosphate lipoteichoic acid; Und-P-Gal; (DAG)1 (Gal)2 (Glc)1 (Gro)2 (*)1 (P)2; (Ala)1 (DAG)1 (Gal)2 (Glc)1 (Gro)2 (*)1 (P)2; UDP-AATGal; (FucNAc4N)1 (PP-Und)1; (FucNAc4N)1 (Glc)1 (PP-Und)1; (FucNAc4N)1 (Glc)1 (Rib-ol)1 (P)1 (PP-Und)1; (FucNAc4N)1 (GalNAc)1 (Glc)1 (Rib-ol)1 (P)1 (PP-Und)1; (FucNAc4N)1 (GalNAc)2 (Glc)1 (Rib-ol)1 (P)1 (PP-Und)1; (Cho)1 (FucNAc4N)1 (GalNAc)2 (Glc)1 (Rib-ol)1 (P)2 (PP-Und)1; (Cho)2 (FucNAc4N)1 (GalNAc)2 (Glc)1 (Rib-ol)1 (P)3 (PP-Und)1; (Cho)4 (FucNAc4N)2 (GalNAc)4 (Glc)2 (Rib-ol)2 (*)1 (P)6 (PP-Und)1; (Cho)4 (DAG)1 (FucNAc4N)2 (GalNAc)4 (Glc)3 (Rib-ol)2 (*)1 (P)6

## Related pathways
* Glycerolipid metabolism; Terpenoid backbone biosynthesis
